A KEGG organism pathway
Organism: Corynebacterium massiliense (Prokaryotes > Bacteria > Actinomycetota > Corynebacterium)
The steps and any description are KEGG's general ones. This genome's genes are matched to them by orthology.

Reaction sequence 1 (genes listed for only part of it):
(1) Chorismate <=> Isochorismate (R01717, EC 5.4.4.2). Catalysed by isochorismate synthase: dhbC (CMASS_04685).
(2) Isochorismate => 2-Succinyl-5-enolpyruvyl-6-hydroxy-3-cyclohexene-1-carboxylate. Isochorismate + 2-Oxoglutarate <=> 2-Succinyl-5-enolpyruvyl-6-hydroxy-3-cyclohexene-1-carboxylate + CO2 (R08165, EC 2.2.1.9). Catalysed by 2-succinyl-5-enolpyruvyl-6-hydroxy-3-cyclohexene-1-carboxylate synthase: menD (CMASS_01470).
(3) 2-Succinyl-5-enolpyruvyl-6-hydroxy-3-cyclohexene-1-carboxylate => (1R,6R)-6-Hydroxy-2-succinylcyclohexa-2,4-diene-1-carboxylate. Reaction R08166. No gene is listed for this step.
(4) (1R,6R)-6-Hydroxy-2-succinylcyclohexa-2,4-diene-1-carboxylate => 2-Succinylbenzoate. 2-Succinylbenzoate + H2O <=> (1R,6R)-6-Hydroxy-2-succinylcyclohexa-2,4-diene-1-carboxylate (R04031, EC 4.2.1.113). Catalysed by o-succinylbenzoate synthase: CMASS_01450.
(5) 2-Succinylbenzoate => 2-Succinylbenzoyl-CoA. ATP + 2-Succinylbenzoate + CoA <=> AMP + Diphosphate + 2-Succinylbenzoyl-CoA (R04030, EC 6.2.1.26). Catalysed by o-succinylbenzoate---CoA ligase: menE (CMASS_01430).
(6) 2-Succinylbenzoyl-CoA <=> 1,4-Dihydroxy-2-naphthoyl-CoA. 2-Succinylbenzoyl-CoA <=> 1,4-Dihydroxy-2-naphthoyl-CoA + H2O (R07263, EC 4.1.3.36). Catalysed by naphthoate synthase: menB (CMASS_01440).
(7) 1,4-Dihydroxy-2-naphthoyl-CoA => 1,4-Dihydroxy-2-naphthoate. Reaction R07262. No gene is listed for this step.
(8) 1,4-Dihydroxy-2-naphthoate + all-trans-Polyprenyl diphosphate => Demethylmenaquinol. all-trans-Polyprenyl diphosphate + 1,4-Dihydroxy-2-naphthoate <=> Demethylmenaquinol + Diphosphate + CO2 (R10757, EC 2.5.1.74). Catalysed by 1,4-dihydroxy-2-naphthoate polyprenyltransferase: menA (CMASS_01415).
(9) Demethylmenaquinol => Menaquinol. Demethylmenaquinol + S-Adenosyl-L-methionine <=> Menaquinol + S-Adenosyl-L-homocysteine (R09736, EC 2.1.1.163). Catalysed by demethylmenaquinone methyltransferase / 2-methoxy-6-polyprenyl-1,4-benzoquinol methylase: ubiE (CMASS_01485).

Further reactions:
2-Methoxy-6-all-trans-polyprenyl-1,4-benzoquinol => 5-Methoxy-2-methyl-3-(all-trans-polyprenyl)benzene-1,4-diol. S-Adenosyl-L-methionine + 2-Methoxy-6-all-trans-polyprenyl-1,4-benzoquinol <=> S-Adenosyl-L-homocysteine + 5-Methoxy-2-methyl-3-(all-trans-polyprenyl)benzene-1,4-diol (R09737, EC 2.1.1.201). Catalysed by demethylmenaquinone methyltransferase / 2-methoxy-6-polyprenyl-1,4-benzoquinol methylase: ubiE.
2-Polyprenyl-6-methoxy-1,4-benzoquinone + S-Adenosyl-L-methionine <=> 2-Polyprenyl-3-methyl-6-methoxy-1,4-benzoquinone + S-Adenosyl-L-homocysteine (R08774). Catalysed by demethylmenaquinone methyltransferase / 2-methoxy-6-polyprenyl-1,4-benzoquinol methylase: ubiE.

This pathway is Ubiquinone and other terpenoid-quinone biosynthesis - Corynebacterium massiliense.
KEGG pathway cmas00130
Class: Metabolism > Metabolism of cofactors and vitamins

Ubiquinone (UQ), also called coenzyme Q, and plastoquinone (PQ) are electron carriers in oxidative phosphorylation and photosynthesis, respectively. The quinoid nucleus of ubiquinone is derived from the shikimate pathway; 4-hydroxybenzoate is directly formed from chorismate in bacteria, while it can be formed from either chorismate or tyrosine in yeast. The following biosynthesis of terpenoid moiety involves reactions of prenylation, decarboxylation, and three hydroxylations alternating with three methylations. The order of these reactions are somewhat different between bacteria and yeast. Phylloquinone (vitamin K1), menaquinone (vitamin K2), and tocopherol (vitamin E) are fat-soluble vitamins. Phylloquinone is a compound present in all photosynthetic plants serving as a cofactor for photosystem I-mediated electron transport. Menaquinone is an obligatory component of the electron-transfer pathway in bacteria.
